Nucleotide metabolism > purines > phosphotransfers > adenylate kinase
Ostreococcus lucimarinus, MapMan bin assignment (Mercator4 X4, Ensembl Plants 39)

Identifier: 6.1.3.1
Parent bin: Nucleotide metabolism > purines > phosphotransfers

Genes assigned to this bin (4):
- OSTLU_37399 (hypothetical protein)
- OSTLU_12518 (hypothetical protein)
- OSTLU_87896 (hypothetical protein)
- OSTLU_88233 (predicted protein)
